A KEGG organism pathway
Organism: Monopterus albus (swamp eel) (Eukaryotes > Animals > Fishes > other Teleostei)
Genes are placed on KEGG's reference pathway by orthology. The organism may not use every step.

Genes
* mcm5 (109973483): DNA replication licensing factor MCM5 [K02209; EC 5.6.2.3]
* mcm7 (109974536): DNA replication licensing factor MCM7 isoform X1 [K02210; EC 5.6.2.3]
* mcm4 (109957794): DNA replication licensing factor MCM4 [K02212; EC 5.6.2.3]
* pola1 (109965549): LOW QUALITY PROTEIN: DNA polymerase alpha catalytic subunit [K02320; EC 2.7.7.7]
* pola2 (109955694): DNA polymerase alpha subunit B [K02321]
* pole (109956992): LOW QUALITY PROTEIN: DNA polymerase epsilon catalytic subunit A [K02324; EC 2.7.7.7]
* pole2 (109955210): DNA polymerase epsilon subunit 2 isoform X1 [K02325; EC 2.7.7.7]
* pole3 (109951252): DNA polymerase epsilon subunit 3 [K02326; EC 2.7.7.7]
* pold1 (109958830): LOW QUALITY PROTEIN: DNA polymerase delta catalytic subunit [K02327; EC 2.7.7.7]
* pold2 (109954798): DNA polymerase delta subunit 2 [K02328]
* mcm2 (109952616): DNA replication licensing factor MCM2 [K02540; EC 5.6.2.3]
* mcm3 (109969834): DNA replication licensing factor MCM3 [K02541; EC 5.6.2.3]
* mcm6 (109974092): DNA replication licensing factor MCM6 [K02542; EC 5.6.2.3]
* prim1 (109966036): DNA primase small subunit [K02684; EC 2.7.7.102]
* prim2 (109961913): DNA primase large subunit [K02685]
* ssbp1 (109964982): single-stranded DNA-binding protein, mitochondrial [K03111]
* rnaseh1 (109952088): ribonuclease H1 isoform X1 [K03469; EC 3.1.26.4]
* pold3 (109974501): DNA polymerase delta subunit 3 isoform X1 [K03504]
* pold4 (109975012): DNA polymerase delta subunit 4 [K03505]
* 109967476: DNA polymerase epsilon subunit 4-like [K03506; EC 2.7.7.7]
* 109967477: DNA polymerase epsilon subunit 4-like [K03506; EC 2.7.7.7]
* fen1 (109968785): flap endonuclease-1 [K04799; EC 3.1.-.-]
* 109969319: flap endonuclease-1 [K04799; EC 3.1.-.-]
* pcna (109956536): proliferating cell nuclear antigen [K04802]
* rpa1 (109968543): replication factor A1 [K07466]
* 109970508: replication factor A1 [K07466]
* rpa2 (109954722): replication factor A2 [K10739]
* 109963691: replication factor A2 [K10739]
* rpa3 (109972505): replication factor A3 [K10740]
* dna2 (109954474): DNA replication ATP-dependent helicase/nuclease DNA2 isoform X1 [K10742; EC 5.6.2.3, 3.1.-.-]
* rnaseh2a (109958434): ribonuclease H2 subunit A [K10743; EC 3.1.26.4]
* rnaseh2b (109965440): ribonuclease H2 subunit B [K10744]
* rnaseh2c (109957304): ribonuclease H2 subunit C [K10745]
* lig1 (109974500): DNA ligase 1 [K10747; EC 6.5.1.1, 6.5.1.6, 6.5.1.7]
* rfc1 (109974153): replication factor C subunit 1 [K10754]
* rfc4 (109952570): replication factor C subunit 4 [K10755]
* rfc2 (109968622): replication factor C subunit 2 [K10755]
* rfc5 (109959154): replication factor C subunit 5 [K10756]
* rfc3 (109971879): replication factor C subunit 3 [K10756]

This pathway is DNA replication - Monopterus albus (swamp eel).
KEGG pathway malb03030
Class: Genetic Information Processing > Replication and repair
